D-ribose degradation in Ustilaginoidea virens

Class: Carbohydrate metabolism. Proteins placed by automatic annotation (unreviewed entries).

Sub-pathway: D-ribose 5-phosphate from beta-D-ribopyranose
Step 2 of 2: ribokinase (EC 2.7.1.15). Genes: UV8b_01210 (A0A8E5HK54)
  D-ribose + ATP = D-ribose 5-phosphate + ADP + H(+) [RHEA:13697]
